Organism: Galdieria sulphuraria
Source: MapMan bin assignment (Mercator4 X4, Ensembl Plants 39)

Genes assigned to this bin (1):
- Gasu_62980 (50S ribosomal protein L15 (plastid))

MapMan bin: Protein biosynthesis > organelle translation machineries > plastidial ribosome > large subunit proteome > psRPL15 component
Identifier: 17.6.2.1.13
Parent bin: Protein biosynthesis > organelle translation machineries > plastidial ribosome > large subunit proteome
